Clusters of the STRING functional association network
Organism: Clostridium tyrobutyricum
Each line gives the genes, then the name.

AND84392.1, AND84393.1, AND84394.1, AND84395.1, AND84396.1 -> Mixed, incl. Exodeoxyribonuclease VII complex
AND83885.1, queT, amaA, AND83888.1, AND83889.1 -> Mixed, incl. Dicarboxylic acid catabolic process, and tRNA wobble base 5-methoxycarbonylmethyl-2-thiouridinylation
AND84365.1, AND84366.1, AND84367.1, AND84368.1, AND84369.1, AND84370.1, AND84371.1, AND84372.1, AND84373.1, AND84374.1, AND84375.1, AND84376.1, AND84377.1, AND84378.1, AND84379.1, AND84380.1, AND84381.1, AND84382.1, AND84383.1 -> Mostly uncharacterized, incl. Glycosyl hydrolases family 25, and NlpC/P60 family
AND84366.1, AND84367.1, AND84368.1, AND84369.1, AND84370.1, AND84371.1, AND84372.1, AND84373.1, AND84374.1, AND84375.1, AND84376.1, AND84377.1, AND84378.1, AND84379.1 -> Mostly uncharacterized, incl. Metallopeptidase activity, and Hydrolase activity, acting on carbon-nitrogen (but not peptide) bonds
AND84370.1, AND84371.1, AND84372.1, AND84373.1, AND84374.1 -> Mixed, incl. Hydrolase activity, acting on carbon-nitrogen (but not peptide) bonds
AND84375.1, AND84376.1, AND84377.1, AND84378.1, AND84379.1 -> Uncharacterized
AND84281.1, AND84283.1, AND84284.1, AND84285.1, AND84286.1, AND84287.1, AND84288.1, AND84289.1, AND84290.1, AND84291.1, AND84292.1, AND84293.1, AND84294.1, AND84295.1, AND84296.1, AND84297.1, AND84298.1 -> Mostly uncharacterized, incl. Lysozyme activity, and Hydrolase activity, acting on carbon-nitrogen (but not peptide) bonds
AND84283.1, AND84284.1, AND84285.1, AND84286.1, AND84287.1, AND84288.1, AND84289.1, AND84290.1, AND84291.1, AND84292.1, AND84293.1 -> Mostly uncharacterized, incl. Hydrolase activity, acting on carbon-nitrogen (but not peptide) bonds
AND84286.1, AND84287.1, AND84288.1, AND84289.1, AND84290.1 -> Mixed, incl. Hydrolase activity, acting on carbon-nitrogen (but not peptide) bonds
glpK, glpP, glpF, gyrA-2, gyrB-2 -> DNA topoisomerase, type IIA-like domain superfamily, and Glycerol metabolic process
AND85180.1, AND85181.1, AND85182.1, AND85183.1, AND85184.1, AND85185.1 -> Uncharacterized
AND84300.1, dpnM_2, AND84302.1, AND84303.1, AND84304.1, AND84384.1, AND84385.1, AND84386.1, AND84387.1, AND84388.1, AND85599.1, AND85600.1, AND85601.1, AND85602.1, rlmCD_2, AND85604.1, AND85606.1 -> Mixed, incl. DNA alkylation, and Met-10+ like-protein
AND84384.1, AND84385.1, AND84386.1, AND84387.1, AND84388.1, AND85599.1, AND85600.1, AND85601.1, AND85602.1, rlmCD_2, AND85604.1, AND85606.1 -> Mixed, incl. D12 class N6 adenine-specific DNA methyltransferase, and DNA methylase
AND85599.1, AND85600.1, AND85601.1, AND85602.1, rlmCD_2, AND85604.1, AND85606.1 -> Mixed, incl. DNA alkylation, and Met-10+ like-protein
AND84384.1, AND84385.1, AND84386.1, AND84387.1, AND84388.1 -> Mixed, incl. D12 class N6 adenine-specific DNA methyltransferase, and Small Multidrug Resistance protein
AND84300.1, dpnM_2, AND84302.1, AND84303.1, AND84304.1 -> Mixed, incl. DNA methylation on adenine, and Integral component of plasma membrane
AND83287.1, AND83288.1, AND83486.1, AND83487.1, AND83892.1, AND83896.1, AND83897.1, AND85908.1, AND85909.1, AND85910.1, AND85911.1, AND85912.1, AND85913.1 -> Mostly uncharacterized, incl. Acetyltransferase (GNAT) family, and Cationic antimicrobial peptide (CAMP) resistance
AND85908.1, AND85909.1, AND85910.1, AND85911.1, AND85912.1, AND85913.1 -> Mixed, incl. Acetyltransferase (GNAT) family, and Response to toxic substance
ytcD, AND85361.1, AND85362.1, AND85363.1, AND85364.1 -> Mixed, incl. HxlR-like helix-turn-helix, and Protein deacylation
AND84232.1, AND84233.1, AND84234.1, AND84235.1, AND84236.1, AND84237.1, AND84238.1, AND84239.1, AND84240.1, AND84241.1, dnaC_1, AND84243.1, AND84244.1, AND84245.1, AND84246.1, AND84247.1, AND84248.1, AND84249.1, AND84250.1, AND84251.1, AND84252.1, AND84253.1, AND84254.1, AND84255.1, AND84316.1, AND84317.1, AND84318.1, AND84319.1, AND84320.1, AND84321.1, AND84322.1, AND84323.1, AND84324.1, AND84325.1, AND84326.1, AND84327.1, AND84328.1, AND84329.1, AND84330.1, AND84331.1, AND84332.1, AND84333.1, AND84334.1, AND84335.1, AND84336.1, AND84337.1, AND84338.1, AND84339.1 -> Mostly uncharacterized, incl. Sigma factor activity, and protein-DNA complex
AND84316.1, AND84317.1, AND84318.1, AND84319.1, AND84320.1, AND84321.1, AND84322.1, AND84323.1, AND84324.1, AND84325.1, AND84326.1, AND84327.1, AND84328.1, AND84329.1, AND84330.1, AND84331.1, AND84332.1, AND84333.1, AND84334.1, AND84335.1, AND84336.1, AND84337.1, AND84338.1, AND84339.1 -> Mostly uncharacterized, incl. Sigma factor activity, and AAA domain
AND84316.1, AND84317.1, AND84318.1, AND84319.1, AND84320.1, AND84321.1, AND84322.1, AND84323.1, AND84324.1, AND84325.1, AND84326.1, AND84327.1, AND84328.1, AND84329.1, AND84330.1, AND84331.1, AND84332.1 -> Mostly uncharacterized, incl. AAA domain, and KTSC domain
AND84322.1, AND84323.1, AND84324.1, AND84325.1, AND84326.1, AND84327.1, AND84328.1, AND84329.1, AND84330.1, AND84331.1, AND84332.1 -> Mostly uncharacterized, incl. AAA domain, and DNA strand elongation
AND84325.1, AND84326.1, AND84327.1, AND84328.1, AND84329.1 -> Mixed, incl. DNA strand elongation, and Transposase activity
AND84317.1, AND84318.1, AND84319.1, AND84320.1, AND84321.1 -> Mixed, incl. Translation initiation factor activity
AND84333.1, AND84334.1, AND84335.1, AND84336.1, AND84337.1, AND84338.1, AND84339.1 -> Mixed, incl. Spo0E like sporulation regulatory protein, and Sigma factor activity
AND84232.1, AND84233.1, AND84234.1, AND84235.1, AND84236.1, AND84237.1, AND84238.1, AND84239.1, AND84240.1, AND84241.1, dnaC_1, AND84243.1, AND84244.1, AND84245.1, AND84246.1, AND84247.1, AND84248.1, AND84249.1, AND84250.1, AND84251.1, AND84252.1, AND84253.1, AND84254.1, AND84255.1 -> Mostly uncharacterized, incl. Sigma factor activity, and IstB-like ATP-binding protein
AND84232.1, AND84233.1, AND84234.1, AND84235.1, AND84236.1, AND84237.1, AND84238.1, AND84239.1, AND84240.1, AND84241.1, dnaC_1, AND84243.1, AND84244.1, AND84245.1, AND84246.1, AND84247.1, AND84248.1 -> Mostly uncharacterized, incl. IstB-like ATP-binding protein, and tRNA 3-end processing
AND84238.1, AND84239.1, AND84240.1, AND84241.1, dnaC_1, AND84243.1, AND84244.1, AND84245.1, AND84246.1, AND84247.1, AND84248.1 -> Mostly uncharacterized, incl. IstB-like ATP-binding protein, and tRNA 3-end processing
AND84241.1, dnaC_1, AND84243.1, AND84244.1, AND84245.1 -> Mixed, incl. IstB-like ATP-binding protein, and Transposase activity
yrrB_2, dnaK, AND83530.1, clpB, AND84606.1, clpS, clpA, AND84609.1, AND84610.1, rlmH, htpG, recO, era, ybeY, AND85661.1, AND85662.1, AND85663.1, AND85664.1, AND85666.1, mtaB, rsmE, prmA, dnaJ, dnaK-2, grpE, hrcA, lon, clpX, clpP, groEL, groES, disA_1, radA, clpC, mcsB, AND86157.1, ctsR, spoVG, AND86192.1, ibpA -> Mixed, incl. Protein folding, and Stress response
yrrB_2, dnaK, AND83530.1, clpB, AND84606.1, clpS, clpA, AND84609.1, AND84610.1, rlmH, htpG, dnaJ, dnaK-2, grpE, hrcA, lon, clpX, clpP, groEL, groES, disA_1, radA, clpC, mcsB, AND86157.1, ctsR, spoVG, AND86192.1, ibpA -> Mixed, incl. Protein folding, and Stress response
AND84233.1, AND84234.1, AND84235.1, AND84236.1, AND84237.1 -> Mixed, incl. Translation initiation factor activity
AND84249.1, AND84250.1, AND84251.1, AND84252.1, AND84253.1, AND84254.1, AND84255.1 -> Mostly uncharacterized, incl. Sigma factor activity
yrrB_2, dnaK, AND83530.1, clpB, htpG, dnaJ, dnaK-2, grpE, hrcA, lon, clpX, clpP, groEL, groES, disA_1, radA, clpC, mcsB, AND86157.1, ctsR, ibpA -> Stress response, and Protein folding chaperone
AND84257.1, AND84258.1, AND84259.1, AND84260.1, AND84261.1, AND84262.1, AND84263.1, AND84264.1, AND84265.1, AND84266.1, AND84267.1, AND84268.1, AND84269.1, AND84270.1, AND84271.1, AND84272.1, AND84273.1, AND84274.1, AND84275.1, AND84276.1, AND84277.1, AND84278.1, AND84279.1, AND84280.1, AND84341.1, AND84342.1, AND84343.1, AND84344.1, AND84345.1, AND84346.1, AND84347.1, AND84348.1, AND84349.1, AND84350.1, AND84351.1, AND84352.1, AND84353.1, AND84354.1, AND84355.1, AND84356.1, AND84357.1, AND84358.1, AND84359.1, AND84360.1, AND84361.1, AND84362.1, AND84363.1, AND84364.1 -> Mostly uncharacterized, incl. Viral process, and Host cell cytoplasm
AND84341.1, AND84342.1, AND84343.1, AND84344.1, AND84345.1, AND84346.1, AND84347.1, AND84348.1, AND84349.1, AND84350.1, AND84351.1, AND84352.1, AND84353.1, AND84354.1, AND84355.1, AND84356.1, AND84357.1, AND84358.1, AND84359.1, AND84360.1 -> Mostly uncharacterized, incl. Viral process, and Host cell cytoplasm
AND84348.1, AND84349.1, AND84350.1, AND84351.1, AND84352.1, AND84353.1, AND84354.1, AND84355.1, AND84356.1, AND84357.1, AND84358.1 -> Mostly uncharacterized, incl. Viral process, and Proteolysis
AND84352.1, AND84353.1, AND84354.1, AND84355.1, AND84356.1 -> Uncharacterized
clpB, htpG, dnaJ, dnaK-2, grpE, hrcA, lon, clpX, clpP, groEL, groES -> Stress response, and Protein folding chaperone
